Organism: Egibacter rhizosphaerae EGI 80759, genome GCF_004322855.1 (Actinomycetota); 4 of 4 orthologous groups of one pathway present.

- SerA, Phosphoglycerate dehydrogenase (COG0111; EC 1.1.1.95): ER308_RS05380 (WP_131154030.1, 306 aa), ER308_RS09935 (WP_131154842.1, 310 aa), ER308_RS10420 (WP_205746004.1, 320 aa), ER308_RS13610 (WP_131155493.1, 329 aa), ER308_RS13735 (WP_131155517.1, 345 aa), ER308_RS22290 (WP_240731975.1, 289 aa), ER308_RS22295 (WP_240731977.1, 273 aa)
- SerC, Phosphoserine aminotransferase (COG1932; EC 2.6.1.52): ER308_RS20185 (WP_131156648.1, 372 aa)
- SerB, Phosphoserine phosphatase (COG0560; EC 3.1.3.3): ER308_RS00820 (WP_131153253.1, 412 aa), ER308_RS04755 (WP_131153917.1, 268 aa), ER308_RS07400 (WP_131154388.1, 308 aa)
- GlyA, Glycine/serine hydroxymethyltransferase (COG0112; EC 2.1.2.1): ER308_RS05930 (WP_131154120.1, 423 aa)

Pathway or system: Serine biosynthesis.
